MapMan bin: Cell cycle organisation > organelle division > plastid division > peptidoglycan system > GlcNAc:UDP-N-acetylmuramic acid pentapeptide-PP-undecaprenol formation > enzyme MraY
Species: Trifolium pratense
Database: MapMan bin assignment (PLAZA 5.0)
Identifier: 13.6.1.8.3.1
Parent bin: Cell cycle organisation > organelle division > plastid division > peptidoglycan system > GlcNAc:UDP-N-acetylmuramic acid pentapeptide-PP-undecaprenol formation

Genes assigned to this bin (1):
- TPR.G28613
